Organism: Nitratireductor arenosus. Proteins placed by automatic annotation (unreviewed entries).

Sub-pathway: UDP-alpha-D-glucuronate from UDP-alpha-D-glucose
Step 1 of 1: UDP-glucose 6-dehydrogenase (EC 1.1.1.22). Genes: GN330_16365 (A0A844QH95)
  UDP-alpha-D-glucose + 2 NAD(+) + H2O = UDP-alpha-D-glucuronate + 2 NADH + 3 H(+) [RHEA:23596]

Pathway: UDP-alpha-D-glucuronate biosynthesis (nucleotide-sugar biosynthesis) in Nitratireductor arenosus.
